# Sulfoquinovose metabolism - Pampinifervens florentissimum
KEGG pathway pflo00566
Organism: Pampinifervens florentissimum (Prokaryotes > Bacteria > Aquificota > Pampinifervens)
Genes are placed on KEGG's reference pathway by orthology. The organism may not use every step.
Only part of this genome's gene assignments is listed here.

Reactions:
  (2R)-3-Sulfolactate <=> 3-Sulfopyruvate. (2R)-3-Sulfolactate + NAD+ <=> 3-Sulfopyruvate + NADH + H+ (R07136, EC 1.1.1.37). Catalysed by malate dehydrogenase: G3M65_01965.
